SLBP independent Processing of Histone Pre-mRNAs

Organism: Xenopus tropicalis
Source: Reactome R-XTR-111367; GO: mRNA metabolic process (GO:0016071)

Inferred computationally, by protein orthology, from the curated human pathway; names of forms and residue numbers follow that pathway's proteins.

Part of: Processing of Capped Intronless Pre-mRNA

Steps in order:

Step 1: Recruitment of U7 snRNP:ZFP100 complex to the Histone Pre-mRNA
Capped Intronless Histone pre-mRNA:CBC complex + U7 snRNP:ZNF473 => Capped Intronless Histone pre-mRNA:CBC:ZFP100 Complex
Compartment: nucleoplasm
Where:
  Capped Intronless Histone pre-mRNA:CBC complex = complex of Cap Binding Complex (CBC), Intronless Histone pre-mRNA
  Cap Binding Complex (CBC) = complex of NCBP1, NCBP2
  U7 snRNP:ZNF473 = complex of U7 snRNP-specific Sm core complex, Ghost homologue of ZNF473
  U7 snRNP-specific Sm core complex = complex of SNRPF, U7 snRNA, Ghost homologue of SNRPE, SNRPG, LSM11, SNRPB, Ghost homologue of SNRPD3, LSM10
  Capped Intronless Histone pre-mRNA:CBC:ZFP100 Complex = complex of Capped Intronless Histone pre-mRNA:CBC complex, U7 snRNP:ZNF473
Evidence (PubMed): 3022153
Follows, from another pathway: Recognition and binding of the mRNA cap by the cap-binding complex (in mRNA Capping)
Followed by: step 2

Step 2: Cleavage of the 3'-end of the Histone Pre-mRNA
Capped Intronless Histone pre-mRNA:CBC:ZFP100 Complex => Mature intronless transcript derived Histone pre-mRNA:CBC complex + U7 snRNP:ZNF473
Compartment: nucleoplasm
Where:
  Mature intronless transcript derived Histone pre-mRNA:CBC complex = complex of Cap Binding Complex (CBC), Mature Intronless transcript derived Histone mRNA
Evidence (PubMed): 8479907

Members (7): lsm10, lsm11, ncbp1, ncbp2, snrpb, snrpf, snrpg